Organism: Caenorhabditis elegans

Function
Collagen type IV is specific for basement membranes (Probable). Required to restrict presynaptic growth at the neuromuscular junctions (NMJ) in late larval stage and in adult motor neurons (PubMed:25080592). May play a role in axon regeneration in embryos following injury in D-type motor neurons (PubMed:27984580).

Enzyme or complex: Collagen alpha-1(I) chain (Collagen alpha-1(IV) chain, emb-9, UniProt Q6LAD0)